Organism: Amborella trichopoda
Source: MapMan bin assignment (PLAZA 5.0)

Genes assigned to this bin (1):
- ATR0598G163

MapMan bin: RNA processing > pre-mRNA splicing > spliceosome assembly and disassembly > RNA helicase activities > RNA helicase (Prp28)
Identifier: 16.2.7.1.3
Parent bin: RNA processing > pre-mRNA splicing > spliceosome assembly and disassembly > RNA helicase activities
